One subsystem of Gut microbiome atlas model msp_1841, a genome-scale metabolic model of unclassified Alistipes (metagenomic species pangenome msp_1841): 4 reactions.
The model file names no subsystems; reactions are grouped by the subsystem or pathway that their identifiers have in BiGG, VMH, KEGG or MetaCyc, so a group may be only a fragment of its pathway.

1. L-Glutamate racemase, EC 5.1.1.3
   L-Glutamate <-> D-Glutamate  (cytosol)

2. UDP-N-acetylmuramoyl-L-alanine:D-glutamate ligase(ADP-forming), EC 6.3.2.9
   ATP + D-Glutamate + UDP-N-acetylmuramoyl-L-alanine -> ADP + Phosphate + H+ + UDP-N-acetylmuramoyl-L-alanyl-D-glutamate  (cytosol)

3. D-Glutamine amidohydrolase, EC 3.5.1.2, 3.5.1.35, 3.5.1.38
   H2O + D-Glutamine -> NH3 + D-Glutamate  (cytosol)

4. UDP-N-acetylmuramate:L-alanine ligase (ADP-forming), EC 6.3.2.8
   ATP + L-Alanine + UDP-MurNAc -> ADP + Phosphate + H+ + UDP-N-acetylmuramoyl-L-alanine  (cytosol)

Subsystem: D-Glutamine and D-glutamate metabolism